Organism: Phycomyces blakesleeanus NRRL 1555(-). Proteins placed by automatic annotation (unreviewed entries).

Sub-pathway: L-alanine and anthranilate from L-kynurenine
Step 1 of 1: kynureninase (EC 3.7.1.3). Genes: BNA5 (PHYBLDRAFT_146812, A0A162PGM4)
  3-hydroxy-L-kynurenine + H2O = 3-hydroxyanthranilate + L-alanine + H(+) [RHEA:25143]
  L-kynurenine + H2O = anthranilate + L-alanine + H(+) [RHEA:16813]

Pathway: L-kynurenine degradation (amino-acid degradation) in Phycomyces blakesleeanus NRRL 1555(-).
